Pentose phosphate pathway in Eremothecium cymbalariae DBVPG#7215

Class: Carbohydrate degradation. Proteins placed by automatic annotation (unreviewed entries).

Sub-pathway: D-ribose 5-phosphate from D-ribulose 5-phosphate (non-oxidative stage)
Step 1 of 1: ribose-5-phosphate isomerase (EC 5.3.1.6). Genes: Ecym_5355 (I6NDH1)
  aldehydo-D-ribose 5-phosphate = D-ribulose 5-phosphate [RHEA:14657]

Sub-pathway: D-glyceraldehyde 3-phosphate and beta-D-fructose 6-phosphate from D-ribose 5-phosphate and D-xylulose 5-phosphate (non-oxidative stage)
Step 2 of 3: transaldolase (EC 2.2.1.2). Genes: Ecym_6140 (G8JV52)
  D-sedoheptulose 7-phosphate + D-glyceraldehyde 3-phosphate = D-erythrose 4-phosphate + beta-D-fructose 6-phosphate [RHEA:17053]

Sub-pathway: D-ribulose 5-phosphate from D-glucose 6-phosphate (oxidative stage)
Step 1 of 3: glucose-6-phosphate dehydrogenase (NADP(+)) (EC 1.1.1.49); glucose-6-phosphate dehydrogenase [NAD(P)(+)] (EC 1.1.1.363). Genes: Ecym_6489 (G8JUS7)
  D-glucose 6-phosphate + NADP(+) = 6-phospho-D-glucono-1,5-lactone + NADPH + H(+) [RHEA:15841]
Step 3 of 3: phosphogluconate dehydrogenase (NADP(+)-dependent, decarboxylating) (EC 1.1.1.44). Genes: Ecym_5108 (I6NCU8)
  6-phospho-D-gluconate + NADP(+) = D-ribulose 5-phosphate + CO2 + NADPH [RHEA:10116]

Sub-pathway: D-xylulose 5-phosphate from D-ribulose 5-phosphate (non-oxidative stage)
Step 1 of 1: ribulose-phosphate 3-epimerase (EC 5.1.3.1). Genes: Ecym_5219 (I6ND46)
  D-ribulose 5-phosphate = D-xylulose 5-phosphate [RHEA:13677]
